Organism: Allium sativum
Source: MapMan bin assignment (PLAZA 5.0)

Genes assigned to this bin (1):
- Asa1G01255

MapMan bin: RNA processing > RNA modification > N6-threonylcarbamoylation > KEOPS/EKC threonylcarbamoyl-AMP synthase complex > component BUD32
Identifier: 16.5.2.2.2
Parent bin: RNA processing > RNA modification > N6-threonylcarbamoylation > KEOPS/EKC threonylcarbamoyl-AMP synthase complex
